One subsystem of EMBL GEMs Nocardiopsis alba ATCC BAA 2165, a genome-scale metabolic model of Nocardiopsis alba ATCC BAA 2165: 5 reactions and 1 gene.
The model file names no subsystems; reactions are grouped by the subsystem or pathway that their identifiers have in BiGG, VMH, KEGG or MetaCyc, so a group may be only a fragment of its pathway.

- Dodecanoate (n-C12:0) + 3 H+ + Malonyl-CoA + 2 NADPH => CO2 + CoA + H2O + 2 NADP+ + Tetradecanoate (n-C14:0) in the cytosol. Fatty acid synthase  n C140 (EC 2.3.1.85), encoded by AC3XPO_RS09845.
- H2O + Phosphatidyl 1D myo inositol => 1,2-Diacyl-sn-glycerol (dihexadecanoyl, n-C16:0) + H+ + 1D-myo-Inositol 1-phosphate in the cytosol. PLCD, no gene assigned.
- H2O + Phosphatidylethanolamine (dihexadecanoyl, n-C16:0) => 2-Acyl-sn-glycero-3-phosphoethanolamine (n-C16:0) + H+ + Hexadecanoate (n-C16:0) in the cytosol. PLIPA1E160 (EC 3.1.1.32), no gene assigned.
- H2O + Phosphatidylethanolamine (dioctadecanoyl, n-C18:0) => 2-Acyl-sn-glycero-3-phosphoethanolamine (n-C18:0) + H+ + Octadecanoate (n-C18:0) in the cytosol. PLIPA1E180 (EC 3.1.1.32), no gene assigned.
- 3 H+ + Malonyl-CoA + 2 NADPH + Octadecanoate (n-C18:0) => CO2 + CoA + H2O + 2 NADP+ + Arachidic acid in the cytosol. FAS200, no gene assigned.

Subsystem: Fatty Acid Metabolism